Pentose phosphate pathway in Leucosporidium creatinivorum

Class: Carbohydrate degradation. Proteins placed by automatic annotation (unreviewed entries).

Sub-pathway: D-ribose 5-phosphate from D-ribulose 5-phosphate (non-oxidative stage)
Step 1 of 1: ribose-5-phosphate isomerase (EC 5.3.1.6). Genes: BCR35DRAFT_335033 (A0A1Y2DMB0), BCR35DRAFT_300311 (A0A1Y2G1W8)
  aldehydo-D-ribose 5-phosphate = D-ribulose 5-phosphate [RHEA:14657]

Sub-pathway: D-glyceraldehyde 3-phosphate and beta-D-fructose 6-phosphate from D-ribose 5-phosphate and D-xylulose 5-phosphate (non-oxidative stage)
Step 2 of 3: transaldolase (EC 2.2.1.2). Genes: BCR35DRAFT_354420 (A0A1Y2ENJ6), BCR35DRAFT_300533 (A0A1Y2FZ61)
  D-sedoheptulose 7-phosphate + D-glyceraldehyde 3-phosphate = D-erythrose 4-phosphate + beta-D-fructose 6-phosphate [RHEA:17053]

Sub-pathway: D-ribulose 5-phosphate from D-glucose 6-phosphate (oxidative stage)
Step 1 of 3: glucose-6-phosphate dehydrogenase (NADP(+)) (EC 1.1.1.49); glucose-6-phosphate dehydrogenase [NAD(P)(+)] (EC 1.1.1.363). Genes: BCR35DRAFT_303467 (A0A1Y2FLD4)
  D-glucose 6-phosphate + NADP(+) = 6-phospho-D-glucono-1,5-lactone + NADPH + H(+) [RHEA:15841]
Step 2 of 3: 6-phosphogluconolactonase (EC 3.1.1.31). Genes: BCR35DRAFT_319345 (A0A1Y2DMJ4), BCR35DRAFT_292798 (A0A1Y2EY36), BCR35DRAFT_320235 (A0A1Y2G174)
  6-phospho-D-glucono-1,5-lactone + H2O = 6-phospho-D-gluconate + H(+) [RHEA:12556]
Step 3 of 3: phosphogluconate dehydrogenase (NADP(+)-dependent, decarboxylating) (EC 1.1.1.44). Genes: BCR35DRAFT_279677 (A0A1Y2F4W7)
  6-phospho-D-gluconate + NADP(+) = D-ribulose 5-phosphate + CO2 + NADPH [RHEA:10116]

Sub-pathway: D-xylulose 5-phosphate from D-ribulose 5-phosphate (non-oxidative stage)
Step 1 of 1: ribulose-phosphate 3-epimerase (EC 5.1.3.1). Genes: BCR35DRAFT_294692 (A0A1Y2EC47)
  D-ribulose 5-phosphate = D-xylulose 5-phosphate [RHEA:13677]
